# Purine metabolism - Terrisporobacter vanillatitrophus
KEGG pathway tvt00230
Organism: Terrisporobacter vanillatitrophus (Prokaryotes > Bacteria > Clostridia > Terrisporobacter)
The steps and any description are KEGG's general ones. This genome's genes are matched to them by orthology.
Only part of this genome's gene assignments is listed here.
Class: Metabolism > Nucleotide metabolism

De novo purine biosynthesis, PRPP + glutamine => IMP (module M00048, partly present):
1) 5-Phospho-alpha-D-ribose 1-diphosphate + L-Glutamine => 5-Phosphoribosylamine. 5-Phosphoribosylamine + Diphosphate + L-Glutamate <=> L-Glutamine + 5-Phospho-alpha-D-ribose 1-diphosphate + H2O (R01072, EC 2.4.2.14). Catalysed by amidophosphoribosyltransferase: purF (TVTCOM_37390).
2) 5-Phosphoribosylamine => 5'-Phosphoribosylglycinamide. ATP + 5-Phosphoribosylamine + Glycine <=> ADP + Orthophosphate + 5'-Phosphoribosylglycinamide (R04144, EC 6.3.4.13). Catalysed by phosphoribosylamine---glycine ligase: purD (TVTCOM_37350).
3) 5'-Phosphoribosylglycinamide => 5'-Phosphoribosyl-N-formylglycinamide. 10-Formyltetrahydrofolate + 5'-Phosphoribosylglycinamide <=> Tetrahydrofolate + 5'-Phosphoribosyl-N-formylglycinamide (R04325, EC 2.1.2.2). Catalysed by phosphoribosylglycinamide formyltransferase 1: purN (TVTCOM_37370).
4) 5'-Phosphoribosyl-N-formylglycinamide => 2-(Formamido)-N1-(5'-phosphoribosyl)acetamidine. ATP + 5'-Phosphoribosyl-N-formylglycinamide + L-Glutamine + H2O <=> ADP + Orthophosphate + 2-(Formamido)-N1-(5'-phosphoribosyl)acetamidine + L-Glutamate (R04463, EC 6.3.5.3). Catalysed by phosphoribosylformylglycinamidine synthase: purL (TVTCOM_37340).
5) 2-(Formamido)-N1-(5'-phosphoribosyl)acetamidine => Aminoimidazole ribotide. ATP + 2-(Formamido)-N1-(5'-phosphoribosyl)acetamidine <=> ADP + Orthophosphate + Aminoimidazole ribotide (R04208, EC 6.3.3.1). Catalysed by phosphoribosylformylglycinamidine cyclo-ligase: purM (TVTCOM_37380).
6) Aminoimidazole ribotide => 5-Carboxyamino-1-(5-phospho-D-ribosyl)imidazole. Reaction R07404.
7) 5-Carboxyamino-1-(5-phospho-D-ribosyl)imidazole <=> 1-(5-Phospho-D-ribosyl)-5-amino-4-imidazolecarboxylate. Reaction R07405.
8) 1-(5-Phospho-D-ribosyl)-5-amino-4-imidazolecarboxylate <=> 1-(5'-Phosphoribosyl)-5-amino-4-(N-succinocarboxamide)-imidazole. ATP + 1-(5-Phospho-D-ribosyl)-5-amino-4-imidazolecarboxylate + L-Aspartate <=> ADP + Orthophosphate + 1-(5'-Phosphoribosyl)-5-amino-4-(N-succinocarboxamide)-imidazole (R04591, EC 6.3.2.6). Catalysed by phosphoribosylaminoimidazole-succinocarboxamide synthase: purC (TVTCOM_37400).
9) 1-(5'-Phosphoribosyl)-5-amino-4-(N-succinocarboxamide)-imidazole <=> 1-(5'-Phosphoribosyl)-5-amino-4-imidazolecarboxamide. 1-(5'-Phosphoribosyl)-5-amino-4-(N-succinocarboxamide)-imidazole <=> Fumarate + 1-(5'-Phosphoribosyl)-5-amino-4-imidazolecarboxamide (R04559, EC 4.3.2.2). Catalysed by adenylosuccinate lyase: purB (TVTCOM_26880).
10) 1-(5'-Phosphoribosyl)-5-amino-4-imidazolecarboxamide => 1-(5'-Phosphoribosyl)-5-formamido-4-imidazolecarboxamide. 10-Formyltetrahydrofolate + 1-(5'-Phosphoribosyl)-5-amino-4-imidazolecarboxamide <=> Tetrahydrofolate + 1-(5'-Phosphoribosyl)-5-formamido-4-imidazolecarboxamide (R04560, EC 2.1.2.3). Catalysed by phosphoribosylaminoimidazolecarboxamide formyltransferase / IMP cyclohydrolase: purH_1 (TVTCOM_27610), purH_2 (TVTCOM_37360).
11) 1-(5'-Phosphoribosyl)-5-formamido-4-imidazolecarboxamide <=> IMP. IMP + H2O <=> 1-(5'-Phosphoribosyl)-5-formamido-4-imidazolecarboxamide (R01127, EC 3.5.4.10). Catalysed by phosphoribosylaminoimidazolecarboxamide formyltransferase / IMP cyclohydrolase: purH_1, purH_2.

Guanine ribonucleotide biosynthesis, IMP => GDP,GTP (module M00050, partly present):
1) IMP => Xanthosine 5'-phosphate. IMP + NAD+ + H2O <=> Xanthosine 5'-phosphate + NADH + H+ (R01130, EC 1.1.1.205). Catalysed by IMP dehydrogenase: guaB (TVTCOM_37450).
2) Xanthosine 5'-phosphate => GMP. ATP + Xanthosine 5'-phosphate + Ammonia <=> AMP + Diphosphate + GMP (R01230, EC 6.3.5.2). Catalysed by GMP synthase (glutamine-hydrolysing): guaA (TVTCOM_37440). Alternatively: ATP + Xanthosine 5'-phosphate + L-Glutamine + H2O <=> AMP + Diphosphate + GMP + L-Glutamate (R01231, EC 6.3.5.2). Catalysed by GMP synthase (glutamine-hydrolysing): guaA.
3) GMP <=> GDP. ATP + GMP <=> ADP + GDP (R00332, EC 2.7.4.8). Catalysed by guanylate kinase: gmk_2 (TVTCOM_29150).
4) GDP <=> GTP. Reaction R00330.

Adenine ribonucleotide degradation, AMP => Urate (module M00958, partly present):
1) AMP => IMP. Reaction R00181.
2) IMP => Inosine. IMP + H2O <=> Inosine + Orthophosphate (R01126, EC 3.1.3.5). Catalysed by 5'/3'-nucleotidase: surE (TVTCOM_12610).
3) From the substrate of step 1: AMP => Adenosine. AMP + H2O <=> Adenosine + Orthophosphate (R00183, EC 3.1.3.5). Catalysed by 5'/3'-nucleotidase: surE.
4) Adenosine => Inosine. Adenosine + H2O <=> Inosine + Ammonia (R01560, EC 3.5.4.4). Catalysed by adenosine deaminase: add (TVTCOM_22960).
5) Inosine <=> Hypoxanthine. Inosine + Orthophosphate <=> Hypoxanthine + alpha-D-Ribose 1-phosphate (R01863, EC 2.4.2.1). Catalysed by purine-nucleoside phosphorylase: punA (TVTCOM_11820); purine-nucleoside phosphorylase: deoD (TVTCOM_20860); purine/pyrimidine-nucleoside phosphorylase: ppnP (TVTCOM_23940).
6) Hypoxanthine => Xanthine. Reaction R01768 or R01769.
7) Xanthine => Urate. Reaction R02103 or R02107.

Adenine ribonucleotide biosynthesis, IMP => ADP,ATP (module M00049, partly present):
1) IMP => N6-(1,2-Dicarboxyethyl)-AMP. GTP + IMP + L-Aspartate <=> GDP + Orthophosphate + N6-(1,2-Dicarboxyethyl)-AMP (R01135, EC 6.3.4.4). Catalysed by adenylosuccinate synthase: purA (TVTCOM_39000).
2) N6-(1,2-Dicarboxyethyl)-AMP => AMP. N6-(1,2-Dicarboxyethyl)-AMP <=> Fumarate + AMP (R01083, EC 4.3.2.2). Catalysed by adenylosuccinate lyase: purB.
3) AMP <=> ADP. Reaction R00127 or R00333.
4) ADP <=> ATP. Reaction R00331.

Guanine ribonucleotide degradation, GMP => Urate (module M00959, partly present):
1) GMP => Guanosine. GMP + H2O <=> Guanosine + Orthophosphate (R01227, EC 3.1.3.5). Catalysed by 5'/3'-nucleotidase: surE.
2) Guanosine <=> Guanine. Guanosine + Orthophosphate <=> Guanine + alpha-D-Ribose 1-phosphate (R02147, EC 2.4.2.1). Catalysed by purine-nucleoside phosphorylase: punA; purine-nucleoside phosphorylase: deoD; purine/pyrimidine-nucleoside phosphorylase: ppnP.
3) Guanine => Xanthine. Reaction R01676.
4) Xanthine => Urate. Reaction R02103 or R02107.

Further reactions:
* D-Ribose 5-phosphate => 5-Phospho-alpha-D-ribose 1-diphosphate. ATP + D-Ribose 5-phosphate <=> AMP + 5-Phospho-alpha-D-ribose 1-diphosphate (R01049, EC 2.7.6.1). Catalysed by ribose-phosphate pyrophosphokinase: prs (TVTCOM_02070).
* 1-(5'-Phosphoribosyl)-5-amino-4-imidazolecarboxamide <=> 5-Amino-4-imidazolecarboxyamide. 1-(5'-Phosphoribosyl)-5-amino-4-imidazolecarboxamide + Diphosphate <=> 5-Amino-4-imidazolecarboxyamide + 5-Phospho-alpha-D-ribose 1-diphosphate (R04378, EC 2.4.2.7). Catalysed by adenine phosphoribosyltransferase: apt (TVTCOM_35310).
* Adenine => Hypoxanthine. Adenine + H2O <=> Hypoxanthine + Ammonia (R01244, EC 3.5.4.2). Catalysed by adenine deaminase: ade (TVTCOM_30160).
* Hypoxanthine => IMP. IMP + Diphosphate <=> Hypoxanthine + 5-Phospho-alpha-D-ribose 1-diphosphate (R01132, EC 2.4.2.8). Catalysed by hypoxanthine phosphoribosyltransferase: hpt_1 (TVTCOM_04120), hpt_2 (TVTCOM_10760).
* Adenine <=> Deoxyadenosine. Deoxyadenosine + Orthophosphate <=> Adenine + 2-Deoxy-D-ribose 1-phosphate (R02557, EC 2.4.2.1). Catalysed by purine-nucleoside phosphorylase: punA; purine-nucleoside phosphorylase: deoD.
* Deoxyadenosine => dAMP. ATP + Deoxyadenosine <=> ADP + dAMP (R02089, EC 2.7.1.76). Catalysed by deoxyadenosine/deoxycytidine kinase: dck (TVTCOM_17080).
* dAMP <=> Deoxyadenosine. dAMP + H2O <=> Deoxyadenosine + Orthophosphate (R02088, EC 3.1.3.5). Catalysed by 5'/3'-nucleotidase: surE.
* Deoxyadenosine => Deoxyinosine. Deoxyadenosine + H2O <=> Deoxyinosine + Ammonia (R02556, EC 3.5.4.4). Catalysed by adenosine deaminase: add.
* Deoxyinosine <=> Hypoxanthine. Deoxyinosine + Orthophosphate <=> Hypoxanthine + 2-Deoxy-D-ribose 1-phosphate (R02748, EC 2.4.2.1). Catalysed by purine-nucleoside phosphorylase: punA; purine-nucleoside phosphorylase: deoD.
* AMP <=> Adenine. AMP + Diphosphate <=> Adenine + 5-Phospho-alpha-D-ribose 1-diphosphate (R00190, EC 2.4.2.7). Catalysed by adenine phosphoribosyltransferase: apt.
* Adenosine <=> Adenine. Adenosine + Orthophosphate <=> Adenine + alpha-D-Ribose 1-phosphate (R01561, EC 2.4.2.1). Catalysed by purine-nucleoside phosphorylase: punA; purine-nucleoside phosphorylase: deoD; purine/pyrimidine-nucleoside phosphorylase: ppnP.
* Xanthine => Xanthosine 5'-phosphate. Xanthosine 5'-phosphate + Diphosphate <=> Xanthine + 5-Phospho-alpha-D-ribose 1-diphosphate (R02142, EC 2.4.2.22, 2.4.2.8). Catalysed by hypoxanthine phosphoribosyltransferase: hpt_1, hpt_2; xanthine phosphoribosyltransferase: xpt (TVTCOM_03930).
* Xanthosine 5'-phosphate => Xanthosine. Xanthosine 5'-phosphate + H2O <=> Xanthosine + Orthophosphate (R02719, EC 3.1.3.5). Catalysed by 5'/3'-nucleotidase: surE.
* Xanthosine <=> Xanthine. Xanthosine + Orthophosphate <=> Xanthine + alpha-D-Ribose 1-phosphate (R02297, EC 2.4.2.1). Catalysed by purine-nucleoside phosphorylase: punA; purine-nucleoside phosphorylase: deoD; purine/pyrimidine-nucleoside phosphorylase: ppnP.
* ADP => dADP. dADP + Thioredoxin disulfide + H2O <=> Thioredoxin + ADP (R02017, EC 1.17.4.1). Catalysed by ribonucleoside-diphosphate reductase alpha chain: nrdZ (TVTCOM_13560), nrdE (TVTCOM_21590); ribonucleoside-diphosphate reductase beta chain: nrdF (TVTCOM_21580).
* ATP => dATP. ATP + Formate <=> dATP + CO2 + H2O (R11634, EC 1.1.98.6). Catalysed by ribonucleoside-triphosphate reductase (formate): nrdD_1 (TVTCOM_35170), nrdD_2 (TVTCOM_38300).
* Guanine => GMP. GMP + Diphosphate <=> Guanine + 5-Phospho-alpha-D-ribose 1-diphosphate (R01229, EC 2.4.2.22, 2.4.2.8). Catalysed by hypoxanthine phosphoribosyltransferase: hpt_1, hpt_2; xanthine phosphoribosyltransferase: xpt.
* GDP => dGDP. dGDP + Thioredoxin disulfide + H2O <=> GDP + Thioredoxin (R02019, EC 1.17.4.1). Catalysed by ribonucleoside-diphosphate reductase alpha chain: nrdZ, nrdE; ribonucleoside-diphosphate reductase beta chain: nrdF.
* dGMP <=> Deoxyguanosine. dGMP + H2O <=> Deoxyguanosine + Orthophosphate (R01968, EC 3.1.3.5). Catalysed by 5'/3'-nucleotidase: surE.
* Deoxyguanosine <=> dGMP. ATP + Deoxyguanosine <=> ADP + dGMP (R01967, EC 2.7.1.113). Catalysed by deoxyguanosine kinase: dgk (TVTCOM_17090).
* dGMP <=> dGDP. ATP + dGMP <=> ADP + dGDP (R02090, EC 2.7.4.8). Catalysed by guanylate kinase: gmk_2.
* N6-Succino-2-amino-2'-deoxyadenylate => dZMP. N6-Succino-2-amino-2'-deoxyadenylate <=> dZMP + Fumarate (R12851, EC 4.3.2.2). Catalysed by adenylosuccinate lyase: purB.
* dZMP => dZDP. dZMP + ATP <=> dZDP + ADP (R12852, EC 2.7.4.8). Catalysed by guanylate kinase: gmk_2.
* Deoxyguanosine <=> Guanine. Deoxyguanosine + Orthophosphate <=> Guanine + 2-Deoxy-D-ribose 1-phosphate (R01969, EC 2.4.2.1). Catalysed by purine-nucleoside phosphorylase: punA; purine-nucleoside phosphorylase: deoD.
* GTP => Guanosine 3'-diphosphate 5'-triphosphate. ATP + GTP <=> AMP + Guanosine 3'-diphosphate 5'-triphosphate (R00429, EC 2.7.6.5). Catalysed by GTP diphosphokinase / guanosine-3',5'-bis(diphosphate) 3'-diphosphatase: relA (TVTCOM_35300).
* Guanosine 3'-diphosphate 5'-triphosphate <=> Guanosine 3',5'-bis(diphosphate). Guanosine 3'-diphosphate 5'-triphosphate + H2O <=> Guanosine 3',5'-bis(diphosphate) + Orthophosphate (R03409, EC 3.6.1.11, 3.6.1.40). Catalysed by exopolyphosphatase / guanosine-5'-triphosphate,3'-diphosphate pyrophosphatase: ppx2 (TVTCOM_02210).
* Guanosine 3',5'-bis(diphosphate) <=> GDP. Guanosine 3',5'-bis(diphosphate) + H2O <=> GDP + Diphosphate (R00336, EC 3.1.7.2). Catalysed by GTP diphosphokinase / guanosine-3',5'-bis(diphosphate) 3'-diphosphatase: relA.
* GTP => dGTP. GTP + Formate <=> dGTP + CO2 + H2O (R11633, EC 1.1.98.6). Catalysed by ribonucleoside-triphosphate reductase (formate): nrdD_1, nrdD_2.
* ADP-ribose => D-Ribose 5-phosphate. ADP-ribose + H2O <=> AMP + D-Ribose 5-phosphate (R01054, EC 3.6.1.13, 3.6.1.-). Catalysed by ADP-ribose diphosphatase: act (TVTCOM_28500).
* alpha-D-Ribose 1-phosphate <=> D-Ribose 5-phosphate (R01057, EC 5.4.2.2, 5.4.2.7). Catalysed by phosphoglucomutase: pgcA (TVTCOM_24570); phosphopentomutase: deoB (TVTCOM_28470).
* 3'-AMP => Adenosine. 3'-AMP + H2O <=> Adenosine + Orthophosphate (R01562, EC 3.1.3.6). Catalysed by 5'/3'-nucleotidase: surE.
* Guanosine 3'-phosphate => Guanosine. Guanosine 3'-phosphate + H2O <=> Guanosine + Orthophosphate (R02148, EC 3.1.3.6). Catalysed by 5'/3'-nucleotidase: surE.

Modules complete in this genome:
* PRPP biosynthesis, ribose-5P => PRPP (M00005)
